RNA degradation - Aethina tumida (small hive beetle)
KEGG pathway atd03018
Organism: Aethina tumida (small hive beetle) (Eukaryotes > Animals > Insects > Coleoptera)
Derived from the reference map by orthology, which does not show that the pathway is active here.
Class: Genetic Information Processing > Folding, sorting and degradation

The correct processing, quality control and turnover of cellular RNA molecules are critical to many aspects in the expression of genetic information. In eukaryotes, two major pathways of mRNA decay exist and both pathways are initiated by poly(A) shortening of the mRNA. In the 5' to 3' pathway, this is followed by decapping which then permits the 5' to 3' exonucleolytic degradation of transcripts. In the 3' to 5' pathway, the exosome, a large multisubunit complex, plays a key role. The exosome exists in archaeal cells, too. In bacteria, endoribonuclease E, a key enzyme involved in RNA decay and processing, organizes a protein complex called degradosome. RNase E or R interacts with the phosphate-dependent exoribonuclease polynucleotide phosphorylase, DEAD-box helicases, and additional factors in the RNA-degrading complex.

## Interactions and regulation (reference wiring, genes placed by orthology)
- Key: -> activation, -| inhibition, => induced expression, =| repressed expression, --- binding, -+- dissociation, ..> indirect effect, -/- lost interaction, ... state change.
- PAN2 --- PAN3

## Genes
- 109600060: ATP-dependent 6-phosphofructokinase isoform X1 [K00850; EC 2.7.1.11]
- PNPase (109609357): polyribonucleotide nucleotidyltransferase 1, mitochondrial [K00962; EC 2.7.7.8]
- 109598311: pre-piRNA 3'-exonuclease trimmer-like [K01148; EC 3.1.13.4]
- 109599323: poly(A)-specific ribonuclease PARN isoform X1 [K01148; EC 3.1.13.4]
- 109599324: poly(A)-specific ribonuclease PARN isoform X1 [K01148; EC 3.1.13.4]
- Eno (109602161): enolase [K01689; EC 4.2.1.11]
- 109598370: terminal nucleotidyltransferase 4B [K03514; EC 2.7.7.19]
- Rrp45 (109608916): exosome complex component RRP45 [K03678]
- 109594407: exosome complex component RRP4 [K03679]
- Hsc70-5 (109602689): heat shock 70 kDa protein cognate 5 [K04043]
- Hsp60A (109606369): heat shock protein 60A [K04077; EC 5.6.1.7]
- Csl4 (109606261): exosome complex component CSL4 [K07573]
- Ski6 (109599361): exosome complex component RRP41 [K11600]
- PAN2 (109609424): PAN2-PAN3 deadenylation complex catalytic subunit PAN2 isoform X1 [K12571; EC 3.1.13.4]
- PAN3 (109603783): PAB-dependent poly(A)-specific ribonuclease subunit 3 [K12572]
- Not3 (109600885): CCR4-NOT transcription complex subunit 3 [K12580]
- 109604230: CCR4-NOT transcription complex subunit 7/8 [K12581]
- Dcps (109602175): m7GpppX diphosphatase [K12584; EC 3.6.1.59]
- 109597715: exosome complex component RRP43 [K12586]
- 109595812: exosome complex component MTR3 [K12587]
- Rrp42 (109595537): exosome complex component RRP42 [K12589]
- Rrp46 (109609156): exosome complex component RRP46 [K12590]
- Mpp6 (109603971): M-phase phosphoprotein 6, animal type [K12593]
- Mtr4 (109603790): exosome RNA helicase MTR4 isoform X1 [K12598; EC 5.6.2.6]
- tst (109595820): helicase SKI2W [K12599; EC 5.6.2.6]
- 109609504: superkiller protein 3 [K12600]
- twin (109596628): CCR4-NOT transcription complex subunit 6 isoform X1 [K12603; EC 3.1.13.4]
- Not1 (109599944): CCR4-NOT transcription complex subunit 1 [K12604]
- 109597808: uncharacterized protein LOC109597808 [K12605]
- Not10 (109597351): CCR4-NOT transcription complex subunit 10 [K12607]
- DCP1 (109602353): mRNA-decapping enzyme 1B [K12611; EC 3.-.-.-]
- 109600742: m7GpppN-mRNA hydrolase [K12613; EC 3.6.1.62]
- 126265840: m7GpppN-mRNA hydrolase-like [K12613; EC 3.6.1.62]
- me31B (109597968): ATP-dependent RNA helicase me31b [K12614; EC 5.6.2.7]
- Edc3 (109601818): enhancer of mRNA-decapping protein 3 [K12615]
- Ge-1 (109599551): enhancer of mRNA-decapping protein 4 [K12616]
- Patr-1 (109597850): DNA topoisomerase 2-associated protein PAT1 [K12617]
- pcm (109606295): 5'-3' exoribonuclease 1 [K12618; EC 3.1.13.-]
- Rat1 (109602843): 5'-3' exoribonuclease 2 [K12619; EC 3.1.13.-]
- LSm1 (109599812): U6 snRNA-associated Sm-like protein LSm1 [K12620]
- 109605166: U6 snRNA-associated Sm-like protein LSm2 [K12621]
- LSm3 (109598053): U6 snRNA-associated Sm-like protein LSm3 [K12622]
- 109605493: U6 snRNA-associated Sm-like protein LSm4 [K12623]
- 109601599: U6 snRNA-associated Sm-like protein LSm5 [K12624]
- 109595729: U6 snRNA-associated Sm-like protein LSm6 [K12625]
- LSm7 (109608418): U6 snRNA-associated Sm-like protein LSm7 [K12626]
- 109605614: U6 snRNA-associated Sm-like protein LSm8 [K12627]
- 109598673: ATP-dependent DNA/RNA helicase DHX36 [K14442; EC 5.6.2.6]
- 109595651: protein Tob1-like [K14443]
